Citric Acid Cycle in Neokomagataea thailandica NBRC 106555
Subsystem of EMBL GEMs Neokomagataea thailandica NBRC 106555, a genome-scale metabolic model of Neokomagataea thailandica NBRC 106555. It holds 7 reactions and 4 genes.
The model file names no subsystems; reactions are grouped by the subsystem or pathway that their identifiers have in BiGG, VMH, KEGG or MetaCyc, so a group may be only a fragment of its pathway.

1. Oxoglutarate dehydrogenase (dihydrolipoamide S-succinyltransferase), EC 2.3.1.61
   Coenzyme A + S Succinyldihydrolipoamide => Succinyl-CoA + Dihydrolipoamide  (cytosol)
   Genes: WP_068171974.1

2. Malate dehydrogenase (ubiquinone 8 as acceptor)
   L-Malate + Ubiquinone-8 => Oxaloacetate + Ubiquinol-8  (cytosol)
   Genes: WP_068171194.1

3. Citrate synthase, EC 2.3.3.3
   Acetyl-CoA + H2O + Oxaloacetate => Citrate + Coenzyme A + H+  (cytosol)
   Genes: WP_068170485.1

4. Aconitase, EC 4.2.1.3
   Citrate <=> Isocitrate  (cytosol)
   Genes: WP_068171528.1

5. Aconitase (half-reaction B, Isocitrate hydro-lyase), EC 4.2.1.3
   Cis-Aconitate + H2O <=> Isocitrate  (cytosol)
   Genes: WP_068171528.1

6. Aconitase (half-reaction A, Citrate hydro-lyase), EC 4.2.1.3
   Citrate <=> Cis-Aconitate + H2O  (cytosol)
   Genes: WP_068171528.1

7. Malate dehydrogenase (menaquinone 8 as acceptor)
   L-Malate + Menaquinone 8 => Menaquinol 8 + Oxaloacetate  (cytosol)
   Genes: WP_068171194.1